Histidine metabolism - Tenebrio molitor (yellow mealworm)
KEGG pathway tmol00340
Organism: Tenebrio molitor (yellow mealworm) (Eukaryotes > Animals > Insects > Coleoptera)
Genes are placed on KEGG's reference pathway by orthology. The organism may not use every step.
Only part of this genome's gene assignments is listed here.
Class: Metabolism > Amino acid metabolism

Reactions:
* L-Histidine => Urocanate. L-Histidine <=> Urocanate + Ammonia (R01168, EC 4.3.1.3). Catalysed by histidine ammonia-lyase: 138122737.
* Imidazole-4-acetaldehyde => Imidazole-4-acetate. Imidazole-4-acetaldehyde + NAD+ + H2O <=> Imidazole-4-acetate + NADH + H+ (R04065, EC 1.2.1.3). Catalysed by aldehyde dehydrogenase (NAD+): 138137522, 138138888; aldehyde dehydrogenase family 7 member A1: Aldh7A1 (138136647).
* Carnosine => L-Histidine. Carnosine + H2O <=> beta-Alanine + L-Histidine (R01166, EC 3.4.13.18). Catalysed by cytosolic nonspecific dipeptidase: 138122113, 138126827.
* L-Histidine => Histamine. L-Histidine <=> Histamine + CO2 (R01167, EC 4.1.1.22). Catalysed by histidine decarboxylase: Hdc (138123596).
* N-Methylhistamine => Methylimidazole acetaldehyde. N-Methylhistamine + H2O + Oxygen <=> Methylimidazole acetaldehyde + Ammonia + Hydrogen peroxide (R04674, EC 1.4.3.4). Catalysed by monoamine oxidase: shps (138138373).
* Methylimidazole acetaldehyde => Methylimidazoleacetic acid. Methylimidazole acetaldehyde + NAD+ + H2O <=> Methylimidazoleacetic acid + NADH + H+ (R04996, EC 1.2.1.5). Catalysed by aldehyde dehydrogenase (NAD(P)+): 138138885.
* Carnosine => beta-Alanyl-N(pi)-methyl-L-histidine. S-Adenosyl-L-methionine + Carnosine <=> S-Adenosyl-L-homocysteine + beta-Alanyl-N(pi)-methyl-L-histidine (R02144, EC 2.1.1.22). Catalysed by carnosine N-methyltransferase: 138123941.
